A KEGG organism pathway
Organism: Clostridium pasteurianum DSM 525 = ATCC 6013 (Prokaryotes > Bacteria > Clostridia > Clostridium)
Genes are placed on KEGG's reference pathway by orthology. The organism may not use every step.

Reaction sequence 1:
Step 1: L-Aspartate => 4-Phospho-L-aspartate. ATP + L-Aspartate <=> ADP + 4-Phospho-L-aspartate (R00480, EC 2.7.2.4). Catalysed by aspartate kinase: CLPA_c01040, lysC (CLPA_c12320), dapG (CLPA_c32920).
Step 2: 4-Phospho-L-aspartate => L-Aspartate 4-semialdehyde. L-Aspartate 4-semialdehyde + Orthophosphate + NADP+ <=> 4-Phospho-L-aspartate + NADPH + H+ (R02291, EC 1.2.1.11). Catalysed by aspartate-semialdehyde dehydrogenase: asd (CLPA_c39050).
Step 3: L-Aspartate 4-semialdehyde <=> L-Homoserine. L-Homoserine + NAD+ <=> L-Aspartate 4-semialdehyde + NADH + H+ (R01773, EC 1.1.1.3). Catalysed by homoserine dehydrogenase: hom (CLPA_c14070). Alternatively: L-Homoserine + NADP+ <=> L-Aspartate 4-semialdehyde + NADPH + H+ (R01775, EC 1.1.1.3). Catalysed by homoserine dehydrogenase: hom.
Step 4: L-Homoserine => O-Phospho-L-homoserine. ATP + L-Homoserine <=> ADP + O-Phospho-L-homoserine (R01771, EC 2.7.1.39). Catalysed by homoserine kinase: thrB (CLPA_c14080).
Step 5: O-Phospho-L-homoserine => L-Threonine. O-Phospho-L-homoserine + H2O <=> L-Threonine + Orthophosphate (R01466, EC 4.2.3.1). Catalysed by threonine synthase: thrC1 (CLPA_c14060), thrC2 (CLPA_c31220).

Reaction sequence 2 (genes listed for only part of it):
Step 1: 3-Phospho-D-glycerate <=> 3-Phosphonooxypyruvate. 3-Phospho-D-glycerate + NAD+ <=> 3-Phosphonooxypyruvate + NADH + H+ (R01513, EC 1.1.1.95). Catalysed by D-3-phosphoglycerate dehydrogenase / 2-oxoglutarate reductase: CLPA_c00180, serA (CLPA_c31550).
Step 2: 3-Phosphonooxypyruvate <=> O-Phospho-L-serine. Reaction R04173. No gene is listed for this step.
Step 3: O-Phospho-L-serine => L-Serine. O-Phospho-L-serine + H2O <=> L-Serine + Orthophosphate (R00582, EC 3.1.3.3). Catalysed by phosphoserine phosphatase: pspA (CLPA_c25090).

Further reactions:
* Glycine <=> L-Serine. 5,10-Methylenetetrahydrofolate + Glycine + H2O <=> Tetrahydrofolate + L-Serine (R00945, EC 2.1.2.1). Catalysed by glycine hydroxymethyltransferase: glyA (CLPA_c22130).
* L-Serine => Pyruvate. L-Serine <=> Pyruvate + Ammonia (R00220, EC 4.3.1.17, 4.3.1.19). Catalysed by L-serine dehydratase: sdhB (CLPA_c13120), sdhA (CLPA_c13130); threonine dehydratase: tdcB (CLPA_c26370).
* Dihydrolipoylprotein => Lipoylprotein. Dihydrolipoylprotein + NAD+ <=> Lipoylprotein + NADH + H+ (R03815, EC 1.8.1.4). Catalysed by dihydrolipoyl dehydrogenase: lpd (CLPA_c19680).
* L-Threonine => 2-Oxobutanoate. L-Threonine <=> 2-Oxobutanoate + Ammonia (R00996, EC 4.3.1.19). Catalysed by threonine dehydratase: tdcB.
* L-Serine => Phosphatidylserine. CDP-diacylglycerol + L-Serine <=> CMP + Phosphatidylserine (R01800, EC 2.7.8.8). Catalysed by CDP-diacylglycerol---serine O-phosphatidyltransferase: pssA (CLPA_c13150).
* L-Serine => L-Tryptophan. L-Serine + Indoleglycerol phosphate <=> L-Tryptophan + D-Glyceraldehyde 3-phosphate + H2O (R02722, EC 4.2.1.20). Catalysed by tryptophan synthase alpha chain: trpA (CLPA_c14190); tryptophan synthase beta chain: trpB (CLPA_c14180).
* D-Glycerate <=> Hydroxypyruvate. D-Glycerate + NAD+ <=> Hydroxypyruvate + NADH + H+ (R01388, EC 1.1.1.81). Catalysed by glyoxylate/hydroxypyruvate/2-ketogluconate reductase: CLPA_c38400.
* D-Glycerate <=> Hydroxypyruvate. D-Glycerate + NADP+ <=> Hydroxypyruvate + NADPH + H+ (R01392, EC 1.1.1.79, 1.1.1.81). Catalysed by glyoxylate/hydroxypyruvate/2-ketogluconate reductase: CLPA_c38400.
* D-Glycerate => 2-Phospho-D-glycerate. D-Glycerate + ATP <=> 2-Phospho-D-glycerate + ADP (R08572, EC 2.7.1.165). Catalysed by glycerate 2-kinase: glxK (CLPA_c29620).
* 2-Phospho-D-glycerate <=> 3-Phospho-D-glycerate (R01518, EC 5.4.2.11, 5.4.2.12). Catalysed by 2,3-bisphosphoglycerate-dependent phosphoglycerate mutase: gpmA (CLPA_c29200); 2,3-bisphosphoglycerate-independent phosphoglycerate mutase: gpmI (CLPA_c28170); 2,3-bisphosphoglycerate-dependent phosphoglycerate mutase: CLPA_c11190.

This pathway is Glycine, serine and threonine metabolism - Clostridium pasteurianum DSM 525 = ATCC 6013.
KEGG pathway cpat00260
Class: Metabolism > Amino acid metabolism

Modules complete in this genome:
* Threonine biosynthesis, aspartate => homoserine => threonine (M00018)
